Tetrahydrofolylpolyglutamate biosynthesis in Rhodotorula toruloides NP11

Class: Cofactor biosynthesis. Proteins placed by automatic annotation (unreviewed entries).

Member: tetrahydrofolate synthase (EC 6.3.2.17). Genes: RHTO_05405 (M7XFW1)
  (6S)-5,6,7,8-tetrahydrofolyl-(gamma-L-Glu)(n) + L-glutamate + ATP = (6S)-5,6,7,8-tetrahydrofolyl-(gamma-L-Glu)(n+1) + ADP + phosphate + H(+) [RHEA:10580]
Other members. Genes: RHTO_03440 (M7WR18)
